A KEGG organism pathway
Organism: Shewanella livingstonensis (Prokaryotes > Bacteria > other Gammaproteobacteria > Shewanella)
The steps and any description are KEGG's general ones. This genome's genes are matched to them by orthology.

## Reaction sequence 1
1. D-Glucose 1-phosphate => dTDP-glucose. dTTP + D-Glucose 1-phosphate <=> Diphosphate + dTDP-glucose (R02328, EC 2.7.7.24). Catalysed by glucose-1-phosphate thymidylyltransferase: rfbA (EGC82_16275), rfbA (EGC82_16370).
2. dTDP-glucose => dTDP-4-oxo-6-deoxy-D-glucose. dTDP-glucose <=> dTDP-4-oxo-6-deoxy-D-glucose + H2O (R06513, EC 4.2.1.46). Catalysed by dTDP-glucose 4,6-dehydratase: rfbB (EGC82_16280), rfbB (EGC82_16375).
3. dTDP-4-oxo-6-deoxy-D-glucose <=> dTDP-4-dehydro-beta-L-rhamnose (R06514, EC 5.1.3.13). Catalysed by dTDP-4-dehydrorhamnose 3,5-epimerase: rfbC (EGC82_16265).
4. dTDP-4-dehydro-beta-L-rhamnose => dTDP-L-rhamnose. dTDP-L-rhamnose + NADP+ <=> dTDP-4-dehydro-beta-L-rhamnose + NADPH + H+ (R02777, EC 1.1.1.133). Catalysed by dTDP-4-dehydrorhamnose reductase: EGC82_15670, EGC82_15675, rfbD (EGC82_16270).

## Further reactions
* D-Glucose 1-phosphate <=> D-Glucose 6-phosphate (R08639, EC 5.4.2.2). Catalysed by phosphoglucomutase: EGC82_11995.
* 1D-myo-Inositol 3-phosphate => myo-Inositol. 1D-myo-Inositol 3-phosphate + H2O <=> myo-Inositol + Orthophosphate (R01187, EC 3.1.3.25). Catalysed by myo-inositol-1(or 4)-monophosphatase: EGC82_08945.

## Compounds on the reference map, across all species
D-Glucose; D-Glucose 6-phosphate; D-Glucose 1-phosphate; myo-Inositol; Streptomycin; dTDP-4-dehydro-beta-L-rhamnose; 2,4,6/3,5-Pentahydroxycyclohexanone; dTDP-glucose; Streptidine 6-phosphate; Streptomycin 6-phosphate; 1-Amino-1-deoxy-scyllo-inositol; Dihydrostreptomycin 6-phosphate; 1-Amino-1-deoxy-scyllo-inositol 4-phosphate; 1-Guanidino-1-deoxy-scyllo-inositol 4-phosphate; 1D-1-Guanidino-3-amino-1,3-dideoxy-scyllo-inositol; dTDP-L-rhamnose; dTDP-L-dihydrostreptose; 1D-myo-Inositol 3-phosphate; 1-Guanidino-1-deoxy-scyllo-inositol; 1D-1-Guanidino-1-deoxy-3-dehydro-scyllo-inositol; O-(1->4)-alpha-L-Dihydrostreptosyl-streptidine 6-phosphate; NDP-N-methyl-L-glucosamine; N1-Amidinostreptamine 6-phosphate; dTDP-4-oxo-6-deoxy-D-glucose

This pathway is Streptomycin biosynthesis - Shewanella livingstonensis.
KEGG pathway slj00521
Class: Metabolism > Biosynthesis of other secondary metabolites

Streptomycin is an aminocyclitol-aminoglycoside antibiotic produced by Streptomyces griseus. Streptomycin consists of aminocyclitol (streptidine), 6-deoxyhexose (streptose), and N-methyl-L-glucosamine moieties, which are formed by independent biosynthetic pathways. All of the moieties are derived from D-glucose. The streptidine moiety is synthesized via myo-inositol, which is then oxidized at C-1 and transaminated to give scyllo-inosamine. After phosphorylation, the compound is transamidinated by arginine. The same procedure is repeated at the C-3 position. The streptose moiety is made from D-glucose via a dTDP-glucose pathway. The exact biosynthetic route for the N-methyl-L-glucosamine moiety is unknown, though the biosynthetic gene cluster have been proposed.

## Modules complete in this genome
* dTDP-L-Rha biosynthesis, Glc-1P => dTDP-L-Rha (M00793)

## Related pathways
* Polyketide sugar unit biosynthesis
